Organism: Cephaloticoccus primus. Proteins placed by automatic annotation (unreviewed entries).

Sub-pathway: 5-aminolevulinate from L-glutamyl-tRNA(Glu)
Step 1 of 2: glutamyl-tRNA reductase (EC 1.2.1.70). Genes: hemA (AXK11_00045, A0A139ST28)
  (S)-4-amino-5-oxopentanoate + tRNA(Glu) + NADP(+) = L-glutamyl-tRNA(Glu) + NADPH + H(+) [RHEA:12344]
Step 2 of 2: glutamate-1-semialdehyde 2,1-aminomutase (EC 5.4.3.8). Genes: hemL (AXK11_04690, A0A139SNG7)
  (S)-4-amino-5-oxopentanoate = 5-aminolevulinate [RHEA:14265]

Sub-pathway: coproporphyrinogen-III from 5-aminolevulinate
Step 1 of 4: porphobilinogen synthase (EC 4.2.1.24). Genes: AXK11_01860 (A0A139STX6)
  2 5-aminolevulinate = porphobilinogen + 2 H2O + H(+) [RHEA:24064]
Step 3 of 4: uroporphyrinogen-III synthase (EC 4.2.1.75). Genes: AXK11_04650 (A0A139SNY2)
  hydroxymethylbilane = uroporphyrinogen III + H2O [RHEA:18965]
Step 4 of 4: uroporphyrinogen decarboxylase (EC 4.1.1.37). Genes: hemE (AXK11_04535, A0A139SPI9)
  uroporphyrinogen III + 4 H(+) = coproporphyrinogen III + 4 CO2 [RHEA:19865]

Sub-pathway: protoporphyrinogen-IX from coproporphyrinogen-III (O2 route)
Step 1 of 1: coproporphyrinogen oxidase (EC 1.3.3.3). Genes: hemF (AXK11_04530, A0A139SPF9)
  coproporphyrinogen III + O2 + 2 H(+) = protoporphyrinogen IX + 2 CO2 + 2 H2O [RHEA:18257]

Pathway: protoporphyrin-IX biosynthesis (porphyrin-containing compound metabolism) in Cephaloticoccus primus.
